Peptide metabolism in Ruminococcus champanellensis 18P13
Subsystem of AGORA2 Ruminococcus champanellensis 18P13, a genome-scale metabolic model of Ruminococcus champanellensis 18P13, version 2.01. It holds 18 reactions and 2 genes.

1. Hydrolysis of L-alanyl-L-aspartate (ALAASP1c), EC 3.4.11.23
   L-alanyl-L-aspartate + Water ⇌ L-alanine + L-aspartate  (cytosol)
   Genes: 213810.4.peg.1386 or 213810.4.peg.2198
   MetaNetX MNXR63966

2. Hydrolysis of L-alanyl-L-glutamine (ALAGLN1c), EC 3.4.11.23
   L-alanyl-L-glutamine + Water ⇌ L-alanine + L-glutamine  (cytosol)
   Genes: 213810.4.peg.1386 or 213810.4.peg.2198
   MetaNetX MNXR63967

3. Hydrolysis of L-alanyl-L-glutamate (ALAGLU1c), EC 3.4.11.23
   L-alanyl-L-glutamate + Water ⇌ L-alanine + L-glutamate  (cytosol)
   Genes: 213810.4.peg.1386 or 213810.4.peg.2198
   MetaNetX MNXR46338

4. Hydrolysis of L-alanylglycine (ALAGLY1c), EC 3.4.11.23
   L-alanylglycine + Water ⇌ L-alanine + Glycine  (cytosol)
   Genes: 213810.4.peg.1386 or 213810.4.peg.2198
   MetaNetX MNXR63968

5. Hydrolysis of L-alanyl-L-histidine (ALAHIS1c), EC 3.4.11.23
   L-alanyl-L-histidine + Water ⇌ L-alanine + L-histidine  (cytosol)
   Genes: 213810.4.peg.1386 or 213810.4.peg.2198
   MetaNetX MNXR63969

6. Hydrolysis of L-alanyl-L-leucine (ALALEU1c), EC 3.4.11.23
   L-alanyl-L-leucine + Water ⇌ L-alanine + L-leucine  (cytosol)
   Genes: 213810.4.peg.1386 or 213810.4.peg.2198
   MetaNetX MNXR14387

7. Hydrolysis of L-alanyl-L-threonine (ALATHR1c), EC 3.4.11.23
   L-alanyl-L-threonine + Water ⇌ L-alanine + L-threonine  (cytosol)
   Genes: 213810.4.peg.1386 or 213810.4.peg.2198
   MetaNetX MNXR80879

8. Hydrolysis of L-methionyl-L-alanine (METALA1c), EC 3.4.11.23
   Water + L-methionyl-L-alanine ⇌ L-alanine + L-methionine  (cytosol)
   Genes: 213810.4.peg.1386 or 213810.4.peg.2198
   MetaNetX MNXR80876

9. Hydrolysis of Glycyl-L-methionine (GLYMET1c), EC 3.4.11.23
   Glycyl-L-methionine + Water ⇌ Glycine + L-methionine  (cytosol)
   Genes: 213810.4.peg.1386 or 213810.4.peg.2198
   MetaNetX MNXR63965

10. Hydrolysis of Glycyl-L-asparagine (GLYASN1c), EC 3.4.11.23
   Glycyl-L-asparagine + Water ⇌ L-asparagine + Glycine  (cytosol)
   Genes: 213810.4.peg.1386 or 213810.4.peg.2198
   MetaNetX MNXR63971

11. Hydrolysis of Glycyl-L-aspartate (GLYASP1c), EC 3.4.11.23
   Glycyl-L-aspartate + Water ⇌ L-aspartate + Glycine  (cytosol)
   Genes: 213810.4.peg.1386 or 213810.4.peg.2198
   MetaNetX MNXR63975

12. Hydrolysis of Glycyl-L-glutamine (GLYGLN1c), EC 3.4.11.23
   Glycyl-L-glutamine + Water ⇌ L-glutamine + Glycine  (cytosol)
   Genes: 213810.4.peg.1386 or 213810.4.peg.2198
   MetaNetX MNXR63972

13. Hydrolysis of Glycyl-L-glutamate (GLYGLU1c), EC 3.4.11.23
   Glycyl-L-glutamate + Water ⇌ L-glutamate + Glycine  (cytosol)
   Genes: 213810.4.peg.1386 or 213810.4.peg.2198
   MetaNetX MNXR63973

14. Hydrolysis of Glycylleucine (GLYLEUHYDROc), EC 3.4.11.2
   Glycylleucine + Water ⇌ Glycine + L-leucine  (cytosol)
   Genes: 213810.4.peg.1386 or 213810.4.peg.2198
   MetaNetX MNXR100349

15. Hydrolysis of Glycylphenylalanine (GLYPHEHYc), EC 3.4.11.2
   Glycylphenylalanine + Water ⇌ Glycine + L-phenylalanine  (cytosol)
   Genes: 213810.4.peg.1386 or 213810.4.peg.2198
   MetaNetX MNXR100357

16. Hydrolysis of Prolylglycine (GLYPROPRO1c), EC 3.4.13.18
   Glycylproline + Water ⇌ Glycine + L-proline  (cytosol)
   Genes: 213810.4.peg.1386 or 213810.4.peg.2198
   MetaNetX MNXR100360

17. Hydrolysis of Glycyl-L-tyrosine (GLYTYR1c), EC 3.4.11.23
   Glycyl-L-tyrosine + Water ⇌ Glycine + L-tyrosine  (cytosol)
   Genes: 213810.4.peg.1386 or 213810.4.peg.2198
   MetaNetX MNXR29607

18. Gly-Cys aminopeptidase (AMPTASEGC)
   Gly-Cys + Water → L-cysteine + Glycine  (cytosol)
   Genes: 213810.4.peg.1386 or 213810.4.peg.2198
   MetaNetX MNXR29604

Genes: 213810.4.peg.1386, 213810.4.peg.2198